RNA biosynthesis > transcriptional regulation > transcription factor (DPB3)
Medicago truncatula, MapMan bin assignment (PLAZA 5.0)

Identifier: 15.5.48
Parent bin: RNA biosynthesis > transcriptional regulation

Genes assigned to this bin (2):
- Medtr4g059710
- Medtr3g085430
